# Terpenoid backbone biosynthesis - Microbacterium aurantiacum
KEGG pathway mcw00900
Organism: Microbacterium aurantiacum (Prokaryotes > Bacteria > Actinomycetota > Microbacterium)
Derived from the reference map by orthology, which does not show that the pathway is active here.
Only part of this genome's gene assignments is listed here.
Class: Metabolism > Metabolism of terpenoids and polyketides

C5 isoprenoid biosynthesis, non-mevalonate pathway (module M00096, complete in this genome):
Step 1: D-Glyceraldehyde 3-phosphate + Pyruvate <=> 1-Deoxy-D-xylulose 5-phosphate. Pyruvate + D-Glyceraldehyde 3-phosphate <=> 1-Deoxy-D-xylulose 5-phosphate + CO2 (R05636, EC 2.2.1.7). Catalysed by 1-deoxy-D-xylulose-5-phosphate synthase: A8L33_10390.
Step 2: 1-Deoxy-D-xylulose 5-phosphate => 2-C-Methyl-D-erythritol 4-phosphate. 2-C-Methyl-D-erythritol 4-phosphate + NADP+ <=> 1-Deoxy-D-xylulose 5-phosphate + NADPH + H+ (R05688, EC 1.1.1.267). Catalysed by 1-deoxy-D-xylulose-5-phosphate reductoisomerase: A8L33_08165.
Step 3: 2-C-Methyl-D-erythritol 4-phosphate => 4-(Cytidine 5'-diphospho)-2-C-methyl-D-erythritol. 2-C-Methyl-D-erythritol 4-phosphate + CTP <=> 4-(Cytidine 5'-diphospho)-2-C-methyl-D-erythritol + Diphosphate (R05633, EC 2.7.7.60). Catalysed by 2-C-methyl-D-erythritol 4-phosphate cytidylyltransferase / 2-C-methyl-D-erythritol 2,4-cyclodiphosphate synthase: A8L33_13590.
Step 4: 4-(Cytidine 5'-diphospho)-2-C-methyl-D-erythritol => 2-Phospho-4-(cytidine 5'-diphospho)-2-C-methyl-D-erythritol. 4-(Cytidine 5'-diphospho)-2-C-methyl-D-erythritol + ATP <=> 2-Phospho-4-(cytidine 5'-diphospho)-2-C-methyl-D-erythritol + ADP (R05634, EC 2.7.1.148). Catalysed by 4-diphosphocytidyl-2-C-methyl-D-erythritol kinase: A8L33_12725.
Step 5: 2-Phospho-4-(cytidine 5'-diphospho)-2-C-methyl-D-erythritol => 2-C-Methyl-D-erythritol 2,4-cyclodiphosphate. 2-Phospho-4-(cytidine 5'-diphospho)-2-C-methyl-D-erythritol <=> 2-C-Methyl-D-erythritol 2,4-cyclodiphosphate + CMP (R05637, EC 4.6.1.12). Catalysed by 2-C-methyl-D-erythritol 4-phosphate cytidylyltransferase / 2-C-methyl-D-erythritol 2,4-cyclodiphosphate synthase: A8L33_13590.
Step 6: 2-C-Methyl-D-erythritol 2,4-cyclodiphosphate => 1-Hydroxy-2-methyl-2-butenyl 4-diphosphate. 2-C-Methyl-D-erythritol 2,4-cyclodiphosphate + 2 Reduced ferredoxin <=> 1-Hydroxy-2-methyl-2-butenyl 4-diphosphate + H2O + 2 Oxidized ferredoxin (R08689, EC 1.17.7.1). Catalysed by (E)-4-hydroxy-3-methylbut-2-enyl-diphosphate synthase: A8L33_08185. Alternatively: 1-Hydroxy-2-methyl-2-butenyl 4-diphosphate + H2O + Oxidized flavodoxin <=> 2-C-Methyl-D-erythritol 2,4-cyclodiphosphate + Reduced flavodoxin (R10859, EC 1.17.7.3). Catalysed by (E)-4-hydroxy-3-methylbut-2-enyl-diphosphate synthase: A8L33_08185.
Step 7: 1-Hydroxy-2-methyl-2-butenyl 4-diphosphate => Isopentenyl diphosphate. 1-Hydroxy-2-methyl-2-butenyl 4-diphosphate + 2 Reduced ferredoxin + 2 H+ <=> Isopentenyl diphosphate + 2 Oxidized ferredoxin + H2O (R05884, EC 1.17.7.4). Catalysed by 4-hydroxy-3-methylbut-2-en-1-yl diphosphate reductase: A8L33_12380.
Step 8: Isopentenyl diphosphate <=> Dimethylallyl diphosphate (R01123, EC 5.3.3.2). Catalysed by isopentenyl-diphosphate Delta-isomerase: A8L33_11925.

C10-C20 isoprenoid biosynthesis, bacteria (module M00364, complete in this genome):
Step 1: Dimethylallyl diphosphate + Isopentenyl diphosphate => Geranyl diphosphate. Dimethylallyl diphosphate + Isopentenyl diphosphate <=> Diphosphate + Geranyl diphosphate (R01658, EC 2.5.1.1). Catalysed by geranylgeranyl diphosphate synthase, type I: A8L33_09115, A8L33_11930.
Step 2: Geranyl diphosphate + Isopentenyl diphosphate => trans,trans-Farnesyl diphosphate. Geranyl diphosphate + Isopentenyl diphosphate <=> Diphosphate + trans,trans-Farnesyl diphosphate (R02003, EC 2.5.1.10). Catalysed by geranylgeranyl diphosphate synthase, type I: A8L33_09115, A8L33_11930.
Step 3: trans,trans-Farnesyl diphosphate + Isopentenyl diphosphate => Geranylgeranyl diphosphate. trans,trans-Farnesyl diphosphate + Isopentenyl diphosphate <=> Diphosphate + Geranylgeranyl diphosphate (R02061, EC 2.5.1.29). Catalysed by geranylgeranyl diphosphate synthase, type I: A8L33_09115, A8L33_11930.

Further reactions:
Acetyl-CoA <=> Acetoacetyl-CoA. 2 Acetyl-CoA <=> CoA + Acetoacetyl-CoA (R00238, EC 2.3.1.9). Catalysed by acetyl-CoA C-acetyltransferase: A8L33_11660.
Geranyl diphosphate + Isopentenyl diphosphate => 2-cis,6-trans-Farnesyl diphosphate. Geranyl diphosphate + Isopentenyl diphosphate <=> 2-cis,6-trans-Farnesyl diphosphate + Diphosphate (R08528, EC 2.5.1.68). Catalysed by short-chain Z-isoprenyl diphosphate synthase: A8L33_12425.
1-Hydroxy-2-methyl-2-butenyl 4-diphosphate => Dimethylallyl diphosphate. Dimethylallyl diphosphate + 2 Oxidized ferredoxin + H2O <=> 1-Hydroxy-2-methyl-2-butenyl 4-diphosphate + 2 Reduced ferredoxin + 2 H+ (R08210, EC 1.17.7.4). Catalysed by 4-hydroxy-3-methylbut-2-en-1-yl diphosphate reductase: A8L33_12380.
trans,trans-Farnesyl diphosphate => di-trans,poly-cis-Undecaprenyl diphosphate. trans,trans-Farnesyl diphosphate + 8 Isopentenyl diphosphate <=> di-trans,poly-cis-Undecaprenyl diphosphate + 8 Diphosphate (R06447, EC 2.5.1.31). Catalysed by undecaprenyl diphosphate synthase: A8L33_10735.

Modules complete in this genome:
C10-C20 isoprenoid biosynthesis, bacteria (M00364)
C10-C20 isoprenoid biosynthesis, archaea (M00365)
C5 isoprenoid biosynthesis, non-mevalonate pathway (M00096)
